Glycerophospholipid metabolism - Alistipes senegalensis
KEGG pathway asen00564
Organism: Alistipes senegalensis (Prokaryotes > Bacteria > Bacteroidota > Alistipes)
Derived from the reference map by orthology, which does not show that the pathway is active here.
Only part of this genome's gene assignments is listed here.
Class: Metabolism > Lipid metabolism

## Reactions
  sn-Glycerol 3-phosphate => 1-Acyl-sn-glycerol 3-phosphate. Acyl phosphate + sn-Glycerol 3-phosphate <=> 1-Acyl-sn-glycerol 3-phosphate + Orthophosphate (R12241, EC 2.3.1.275). Catalysed by acyl phosphate:glycerol-3-phosphate acyltransferase: plsY (NQ519_01020).
  Phosphatidylglycerol => Cardiolipin. 2 Phosphatidylglycerol <=> Cardiolipin + Glycerol (R07390, EC 2.7.8.-). Catalysed by cardiolipin synthase A/B: cls (NQ519_05875), cls (NQ519_09235).
